Pathway: D-Amino acid metabolism - Syntrophus buswellii
KEGG pathway sbus00470
Organism: Syntrophus buswellii (Prokaryotes > Bacteria > Thermodesulfobacteriota > Syntrophus)
Projected from a reference pathway through KEGG orthologs, so not all of it need apply to this organism.
Only part of this genome's gene assignments is listed here.
Class: Metabolism > Metabolism of other amino acids

## Reactions
* L-Glutamate <=> D-Glutamate (R00260, EC 5.1.1.3). Catalysed by glutamate racemase: murI (ACJ77P_13500).
* LL-2,6-Diaminoheptanedioate <=> meso-2,6-Diaminoheptanedioate (R02735, EC 5.1.1.7). Catalysed by diaminopimelate epimerase: dapF (ACJ77P_00395), dapF (ACJ77P_10580).
